# Lysine biosynthesis - Kaustia mangrovi
KEGG pathway kmn00300
Organism: Kaustia mangrovi (Prokaryotes > Bacteria > Alphaproteobacteria > Kaustia)
Genes are placed on KEGG's reference pathway by orthology. The organism may not use every step.
Class: Metabolism > Amino acid metabolism

Lysine biosynthesis, succinyl-DAP pathway, aspartate => lysine (module M00016, complete in this genome):
(1) L-Aspartate => 4-Phospho-L-aspartate. ATP + L-Aspartate <=> ADP + 4-Phospho-L-aspartate (R00480, EC 2.7.2.4). Catalysed by aspartate kinase: HW532_10325.
(2) 4-Phospho-L-aspartate => L-Aspartate 4-semialdehyde. L-Aspartate 4-semialdehyde + Orthophosphate + NADP+ <=> 4-Phospho-L-aspartate + NADPH + H+ (R02291, EC 1.2.1.11). Catalysed by aspartate-semialdehyde dehydrogenase: HW532_10525.
(3) L-Aspartate 4-semialdehyde => (2S,4S)-4-Hydroxy-2,3,4,5-tetrahydrodipicolinate. L-Aspartate 4-semialdehyde + Pyruvate <=> (2S,4S)-4-Hydroxy-2,3,4,5-tetrahydrodipicolinate + H2O (R10147, EC 4.3.3.7). Catalysed by 4-hydroxy-tetrahydrodipicolinate synthase: HW532_03145, HW532_06660, HW532_13310, dapA (HW532_16400).
(4) (2S,4S)-4-Hydroxy-2,3,4,5-tetrahydrodipicolinate => 2,3,4,5-Tetrahydrodipicolinate. 2,3,4,5-Tetrahydrodipicolinate + NAD+ + H2O <=> (2S,4S)-4-Hydroxy-2,3,4,5-tetrahydrodipicolinate + NADH + H+ (R04198, EC 1.17.1.8). Catalysed by 4-hydroxy-tetrahydrodipicolinate reductase: HW532_13135. Alternatively: 2,3,4,5-Tetrahydrodipicolinate + NADP+ + H2O <=> (2S,4S)-4-Hydroxy-2,3,4,5-tetrahydrodipicolinate + NADPH + H+ (R04199, EC 1.17.1.8). Catalysed by 4-hydroxy-tetrahydrodipicolinate reductase: HW532_13135.
(5) 2,3,4,5-Tetrahydrodipicolinate => N-Succinyl-2-L-amino-6-oxoheptanedioate. Succinyl-CoA + 2,3,4,5-Tetrahydrodipicolinate + H2O <=> CoA + N-Succinyl-2-L-amino-6-oxoheptanedioate (R04365, EC 2.3.1.117). Catalysed by 2,3,4,5-tetrahydropyridine-2,6-dicarboxylate N-succinyltransferase: dapD (HW532_14755).
(6) N-Succinyl-2-L-amino-6-oxoheptanedioate <=> N-Succinyl-LL-2,6-diaminoheptanedioate. N-Succinyl-LL-2,6-diaminoheptanedioate + 2-Oxoglutarate <=> N-Succinyl-2-L-amino-6-oxoheptanedioate + L-Glutamate (R04475, EC 2.6.1.17). Catalysed by acetylornithine/N-succinyldiaminopimelate aminotransferase: HW532_13255.
(7) N-Succinyl-LL-2,6-diaminoheptanedioate => LL-2,6-Diaminoheptanedioate. N-Succinyl-LL-2,6-diaminoheptanedioate + H2O <=> Succinate + LL-2,6-Diaminoheptanedioate (R02734, EC 3.5.1.18). Catalysed by succinyl-diaminopimelate desuccinylase: HW532_06805, dapE (HW532_14765), HW532_16635.
(8) LL-2,6-Diaminoheptanedioate <=> meso-2,6-Diaminoheptanedioate (R02735, EC 5.1.1.7). Catalysed by diaminopimelate epimerase: HW532_06230.
(9) meso-2,6-Diaminoheptanedioate => L-Lysine. meso-2,6-Diaminoheptanedioate <=> L-Lysine + CO2 (R00451, EC 4.1.1.20). Catalysed by diaminopimelate decarboxylase: lysA (HW532_06150).

Further reactions:
- meso-2,6-Diaminoheptanedioate => UDP-N-acetylmuramoyl-L-alanyl-gamma-D-glutamyl-meso-2,6-diaminopimelate. ATP + UDP-N-acetylmuramoyl-L-alanyl-D-glutamate + meso-2,6-Diaminoheptanedioate <=> ADP + Orthophosphate + UDP-N-acetylmuramoyl-L-alanyl-gamma-D-glutamyl-meso-2,6-diaminopimelate (R02788, EC 6.3.2.13). Catalysed by UDP-N-acetylmuramoyl-L-alanyl-D-glutamate--2,6-diaminopimelate ligase: HW532_20580.
- UDP-N-acetylmuramoyl-L-alanyl-gamma-D-glutamyl-meso-2,6-diaminopimelate => UDP-N-acetylmuramoyl-L-alanyl-D-glutamyl-6-carboxy-L-lysyl-D-alanyl-D-alanine. ATP + UDP-N-acetylmuramoyl-L-alanyl-gamma-D-glutamyl-meso-2,6-diaminopimelate + D-Alanyl-D-alanine <=> ADP + Orthophosphate + UDP-N-acetylmuramoyl-L-alanyl-D-glutamyl-6-carboxy-L-lysyl-D-alanyl-D-alanine (R04617, EC 6.3.2.10). Catalysed by UDP-N-acetylmuramoyl-tripeptide--D-alanyl-D-alanine ligase: HW532_20585.
- L-Homoserine <=> L-Aspartate 4-semialdehyde. L-Homoserine + NAD+ <=> L-Aspartate 4-semialdehyde + NADH + H+ (R01773, EC 1.1.1.3). Catalysed by homoserine dehydrogenase: HW532_03060.
- L-Homoserine <=> L-Aspartate 4-semialdehyde. L-Homoserine + NADP+ <=> L-Aspartate 4-semialdehyde + NADPH + H+ (R01775, EC 1.1.1.3). Catalysed by homoserine dehydrogenase: HW532_03060.

Modules complete in this genome:
- Lysine biosynthesis, succinyl-DAP pathway, aspartate => lysine (M00016)
